One subsystem of AGORA2 Escherichia coli ERR2221401, a genome-scale metabolic model of Escherichia coli ERR2221401, version 2.01: 13 reactions and 12 genes.

reaction | equation | compartment | EC | gene rule | PMID
3-Hydroxyphenylacetate,NADH:oxygen oxidoreductase (3-hydroxylating) | 3-Hydroxyphenylacetate + H+ + NADH + O2 -> (3,4-dihydroxyphenyl)acetate + H2O + NAD+ | cytosol | 1.14.13.3 | ERR2221401.contigs.RAST.CDS.4577 | -
3,4-dihydroxyphenylacetate 2,3-dioxygenase | (3,4-dihydroxyphenyl)acetate + O2 -> 5-Carboxymethyl-2-hydroxymuconate semialdehyde + H+ | cytosol | 1.13.11.15 | ERR2221401.contigs.RAST.CDS.4583 | -
4 carboxy 2 hydroxymuconate 6 semialdehyde dehydrogenase | 5-Carboxymethyl-2-hydroxymuconate semialdehyde + H2O + NAD+ -> 5-Carboxymethyl-2-hydroxymuconate + 2 H+ + NADH | cytosol | 1.1.1.312 | ERR2221401.contigs.RAST.CDS.4584 | -
5 carboxymethyl 2 hydroxymuconate delta isomerase | 5-Carboxymethyl-2-hydroxymuconate <-> 5-Carboxy-2-oxohept-3-enedioate | cytosol | 5.3.3.10 | ERR2221401.contigs.RAST.CDS.4582 | -
5 carboxy 2 oxohept 3 enedioate decarboxylation | 5-Carboxy-2-oxohept-3-enedioate + H+ -> 2-Hydroxyhepta-2-4-dienedioate + CO2 | cytosol | 4.1.1.68 | ERR2221401.contigs.RAST.CDS.4585 | -
2-hydroxyhepta-2,4-diene-1,7-dioate isomerase | 2-Hydroxyhepta-2-4-dienedioate <-> 2-Oxohept-3-ene-1,7-dioate | cytosol | 4.1.1.68 | ERR2221401.contigs.RAST.CDS.4585 | -
2-oxo-hept-3-ene-1,7-dioate hydratase | 2-Oxohept-3-ene-1,7-dioate + H2O -> 2,4-Dihydroxyhept-2-enedioate | cytosol | 4.2.1.- | ERR2221401.contigs.RAST.CDS.4581 | -
2,4-dihydroxyhept-2-ene-1,7-dioic acid aldolase | 2,4-Dihydroxyhept-2-enedioate -> Pyruvate + Succinic semialdehyde | cytosol | 4.1.2.52 | ERR2221401.contigs.RAST.CDS.4580 | -
4-hydroxyphenylacetate,nadh[c]:oxygen oxidoreductase (3-hydroxylating) | 4-hydroxyphenylacetate + H+ + NADH + O2 -> (3,4-dihydroxyphenyl)acetate + H2O + NAD+ | cytosol | 1.14.13.3 | ERR2221401.contigs.RAST.CDS.4577 | -
prephenate dehydrogenase | NAD+ + Prephenate -> 3-(4-hydroxyphenyl)pyruvate + CO2 + NADH | cytosol | 1.3.1.12 | ERR2221401.contigs.RAST.CDS.184 | -
Tyrosine Transaminase | 2-Oxoglutarate + L-tyrosine <-> 3-(4-hydroxyphenyl)pyruvate + L-glutamate | cytosol | 2.6.1.1, 2.6.1.5, 2.6.1.57, 2.6.1.9 | ERR2221401.contigs.RAST.CDS.3061 or ERR2221401.contigs.RAST.CDS.2797 or (unknown gene and ERR2221401.contigs.RAST.CDS.916) | -
PrephenateNADP+ oxidoreductase(decarboxylating) | NADP+ + Prephenate -> 3-(4-hydroxyphenyl)pyruvate + CO2 + NADPH | cytosol | 1.3.1.13 | ERR2221401.contigs.RAST.CDS.184 | -
Tyramine:Oxygen Oxidoreductase (Deaminating) (Flavin-Containing) (Cytosol) | H2O + O2 + Tyramine -> (4-hydroxyphenyl)acetaldehyde + Hydrogen peroxide + Ammonium | cytosol | 1.4.3.21, 1.4.3.4, 1.4.9.2, 1.4.99.4 | ERR2221401.contigs.RAST.CDS.455 | -

Subsystem: Tyrosine metabolism